# Viral life cycle - HIV-1 - Haliangium ochraceum
KEGG pathway hoh03250
Organism: Haliangium ochraceum (Prokaryotes > Bacteria > Myxococcota > Haliangium)
Derived from the reference map by orthology, which does not show that the pathway is active here.
Class: Genetic Information Processing > Information processing in viruses

Genes:
* Hoch_3601: Peptidylprolyl isomerase [K03767; EC 5.2.1.8]
* Hoch_6492: Peptidylprolyl isomerase [K03767; EC 5.2.1.8]
